Protein lipoylation via exogenous pathway in Guillardia theta CCMP2712

Class: Protein modification. Proteins placed by automatic annotation (unreviewed entries).

Sub-pathway: protein N(6)-(lipoyl)lysine from lipoate
Step 1 of 2: lipoate--protein ligase (EC 6.3.1.20). Genes: GUITHDRAFT_101693 (L1JW14)
  L-lysyl-[lipoyl-carrier protein] + (R)-lipoate + ATP = N(6)-[(R)-lipoyl]-L-lysyl-[lipoyl-carrier protein] + AMP + diphosphate + H(+) [RHEA:49288]

Not placed at a step:
Other members. Genes: GUITHDRAFT_101692 (L1JWP5)
